Heparan sulfate biosynthesis in Notothenia coriiceps

Class: Glycan metabolism. Proteins placed by automatic annotation (unreviewed entries).

Member: protein xylosyltransferase (EC 2.4.2.26). Genes: xylt2 (A0A6I9N563), LOC104962320 (A0A6I9PDW4), LOC104958250 (A0A6I9PEB2), LOC104962934 (A0A6I9PG00)
  L-seryl-[protein] + UDP-alpha-D-xylose = 3-O-(beta-D-xylosyl)-L-seryl-[protein] + UDP + H(+) [RHEA:50192]
Other members. Genes: ndst3 (A0A6I9MMQ3), LOC104963266 (A0A6I9PY43)
